L-kynurenine degradation in Stenotrophomonas beteli

Class: Amino-acid degradation. Proteins placed by automatic annotation (unreviewed entries).

Sub-pathway: L-alanine and anthranilate from L-kynurenine
Step 1 of 1: kynureninase (EC 3.7.1.3). Genes: kynU (ARC23_00345, A0A0R0BFX1)
  3-hydroxy-L-kynurenine + H2O = 3-hydroxyanthranilate + L-alanine + H(+) [RHEA:25143]
  L-kynurenine + H2O = anthranilate + L-alanine + H(+) [RHEA:16813]
